CMP-3-deoxy-D-manno-octulosonate biosynthesis in Pseudodesulfovibrio aespoeensis Aspo-2

Class: Nucleotide-sugar biosynthesis. Proteins placed by automatic annotation (unreviewed entries).

Sub-pathway: CMP-3-deoxy-D-manno-octulosonate from 3-deoxy-D-manno-octulosonate and CTP
Step 1 of 1: 3-deoxy-manno-octulosonate cytidylyltransferase (EC 2.7.7.38). Genes: kdsB (Daes_2278, E6VTC5)
  3-deoxy-alpha-D-manno-oct-2-ulosonate + CTP = CMP-3-deoxy-beta-D-manno-octulosonate + diphosphate [RHEA:23448]
